Sphfalx0110s0015 targets (part 1 of 2)
Sphagnum fallax, PlantRegMap

Method: promoter scan with the factor's binding motif, no further support

Genes with the motif in their promoter (2222):
Sphfalx0089s0047, Sphfalx0438s0005, Sphfalx0034s0151, Sphfalx0007s0218, Sphfalx0119s0066, Sphfalx0008s0047, Sphfalx0085s0005, Sphfalx0156s0054, Sphfalx0038s0020, Sphfalx0001s0287, Sphfalx0063s0004, Sphfalx0253s0001, Sphfalx0006s0307, Sphfalx0044s0049, Sphfalx0215s0017, Sphfalx0051s0066, Sphfalx0035s0050, Sphfalx0151s0010, Sphfalx0088s0064, Sphfalx0025s0025, Sphfalx0181s0015, Sphfalx0197s0034, Sphfalx0057s0070, Sphfalx0023s0064, Sphfalx0006s0179,
Sphfalx0065s0016, Sphfalx0014s0203, Sphfalx0053s0142, Sphfalx0173s0017, Sphfalx0035s0137, Sphfalx0017s0210, Sphfalx0072s0072, Sphfalx0011s0037, Sphfalx0003s0272, Sphfalx0004s0050, Sphfalx0083s0052, Sphfalx0009s0282, Sphfalx0231s0040, Sphfalx0034s0104, Sphfalx0090s0001, Sphfalx0042s0133, Sphfalx0074s0008, Sphfalx0002s0302, Sphfalx0036s0019, Sphfalx0104s0039, Sphfalx0113s0070, Sphfalx0151s0035, Sphfalx0016s0207, Sphfalx0011s0244, Sphfalx0051s0113,
Sphfalx0110s0010, Sphfalx0207s0017, Sphfalx0248s0012, Sphfalx0042s0114, Sphfalx0033s0024, Sphfalx0152s0043, Sphfalx0066s0030, Sphfalx0192s0019, Sphfalx0003s0372, Sphfalx0162s0041, Sphfalx0175s0024, Sphfalx0020s0148, Sphfalx0024s0106, Sphfalx0126s0023, Sphfalx0164s0022, Sphfalx0052s0113, Sphfalx0011s0194, Sphfalx0014s0252, Sphfalx0042s0031, Sphfalx0124s0019, Sphfalx0091s0101, Sphfalx0001s0040, Sphfalx0502s0001, Sphfalx0015s0135, Sphfalx0365s0005,
Sphfalx0018s0054, Sphfalx0020s0081, Sphfalx0542s0002, Sphfalx0009s0102, Sphfalx0166s0001, Sphfalx0043s0070, Sphfalx0051s0013, Sphfalx0179s0046, Sphfalx0002s0079, Sphfalx0049s0026, Sphfalx0203s0030, Sphfalx0279s0014, Sphfalx0086s0058, Sphfalx0005s0364, Sphfalx0179s0024, Sphfalx0139s0036, Sphfalx0271s0014, Sphfalx0037s0072, Sphfalx0004s0299, Sphfalx0035s0106, Sphfalx0005s0086, Sphfalx0065s0113, Sphfalx0059s0003, Sphfalx0055s0055, Sphfalx0032s0112,
Sphfalx0080s0082, Sphfalx0085s0032, Sphfalx0108s0069, Sphfalx0099s0054, Sphfalx0005s0334, Sphfalx0001s0146, Sphfalx0110s0025, Sphfalx0056s0064, Sphfalx0000s0320, Sphfalx0018s0160, Sphfalx0143s0023, Sphfalx0006s0115, Sphfalx0220s0002, Sphfalx0000s0733, Sphfalx0106s0056, Sphfalx0082s0113, Sphfalx0021s0139, Sphfalx0053s0145, Sphfalx0125s0003, Sphfalx0443s0003, Sphfalx0015s0009, Sphfalx0002s0065, Sphfalx0057s0066, Sphfalx0059s0083, Sphfalx0016s0158,
Sphfalx0109s0088, Sphfalx0016s0231, Sphfalx0022s0040, Sphfalx0007s0019, Sphfalx0072s0083, Sphfalx0250s0011, Sphfalx0043s0120, Sphfalx0068s0065, Sphfalx0126s0047, Sphfalx0006s0102, Sphfalx0050s0072, Sphfalx0046s0021, Sphfalx0176s0018, Sphfalx0129s0024, Sphfalx0019s0093, Sphfalx0007s0116, Sphfalx0033s0056, Sphfalx0073s0074, Sphfalx0149s0036, Sphfalx0143s0014, Sphfalx0118s0013, Sphfalx0024s0145, Sphfalx0014s0017, Sphfalx0162s0035, Sphfalx0042s0030,
Sphfalx0078s0103, Sphfalx0231s0013, Sphfalx0015s0037, Sphfalx0076s0046, Sphfalx0009s0128, Sphfalx0090s0094, Sphfalx0279s0015, Sphfalx0001s0077, Sphfalx0002s0087, Sphfalx0293s0024, Sphfalx0049s0087, Sphfalx0048s0119, Sphfalx0072s0006, Sphfalx0244s0011, Sphfalx0492s0001, Sphfalx0025s0086, Sphfalx0387s0004, Sphfalx0148s0035, Sphfalx0049s0027, Sphfalx0100s0070, Sphfalx0083s0069, Sphfalx0271s0020, Sphfalx0048s0080, Sphfalx0089s0029, Sphfalx0159s0018,
Sphfalx0014s0166, Sphfalx0001s0211, Sphfalx0110s0020, Sphfalx0083s0083, Sphfalx0062s0023, Sphfalx0025s0076, Sphfalx0000s0147, Sphfalx0067s0119, Sphfalx0190s0016, Sphfalx0009s0129, Sphfalx0007s0261, Sphfalx0095s0020, Sphfalx0090s0105, Sphfalx0161s0004, Sphfalx0052s0104, Sphfalx0011s0133, Sphfalx0146s0058, Sphfalx0090s0024, Sphfalx0022s0114, Sphfalx0017s0139, Sphfalx0039s0127, Sphfalx0029s0078, Sphfalx0061s0092, Sphfalx0042s0093, Sphfalx0005s0155,
Sphfalx0157s0032, Sphfalx0033s0014, Sphfalx0136s0024, Sphfalx0006s0054, Sphfalx0033s0022, Sphfalx0065s0126, Sphfalx0034s0146, Sphfalx0047s0021, Sphfalx0007s0233, Sphfalx0001s0205, Sphfalx0099s0035, Sphfalx0005s0285, Sphfalx0029s0060, Sphfalx0105s0024, Sphfalx0038s0077, Sphfalx0174s0001, Sphfalx0062s0107, Sphfalx0033s0052, Sphfalx0001s0108, Sphfalx0247s0007, Sphfalx0010s0192, Sphfalx0014s0187, Sphfalx0025s0196, Sphfalx0108s0063, Sphfalx0042s0013,
Sphfalx0109s0042, Sphfalx0098s0071, Sphfalx0142s0035, Sphfalx0010s0132, Sphfalx0001s0248, Sphfalx0120s0007, Sphfalx0006s0341, Sphfalx0033s0038, Sphfalx0145s0002, Sphfalx0065s0049, Sphfalx0076s0011, Sphfalx0050s0075, Sphfalx0011s0048, Sphfalx0000s0382, Sphfalx0275s0008, Sphfalx0014s0076, Sphfalx0312s0013, Sphfalx0018s0231, Sphfalx0015s0214, Sphfalx0008s0205, Sphfalx0057s0012, Sphfalx0000s0447, Sphfalx0079s0045, Sphfalx0004s0261, Sphfalx0024s0147,
Sphfalx0116s0072, Sphfalx0067s0058, Sphfalx0023s0072, Sphfalx0019s0044, Sphfalx0068s0095, Sphfalx0013s0221, Sphfalx0057s0106, Sphfalx0000s0395, Sphfalx0060s0018, Sphfalx0036s0084, Sphfalx0090s0079, Sphfalx0337s0009, Sphfalx0248s0022, Sphfalx0050s0034, Sphfalx0079s0053, Sphfalx0127s0036, Sphfalx0056s0042, Sphfalx0017s0053, Sphfalx0001s0332, Sphfalx0046s0041, Sphfalx0099s0002, Sphfalx0010s0019, Sphfalx0087s0071, Sphfalx0266s0017, Sphfalx0090s0086,
Sphfalx0283s0010, Sphfalx0013s0173, Sphfalx0170s0034, Sphfalx0206s0029, Sphfalx0523s0002, Sphfalx0014s0231, Sphfalx0045s0050, Sphfalx0232s0015, Sphfalx0031s0039, Sphfalx0121s0032, Sphfalx0000s0166, Sphfalx0393s0006, Sphfalx0072s0038, Sphfalx0141s0045, Sphfalx0135s0040, Sphfalx0090s0039, Sphfalx0028s0097, Sphfalx0058s0007, Sphfalx0013s0087, Sphfalx0007s0023, Sphfalx0001s0426, Sphfalx0004s0022, Sphfalx0002s0317, Sphfalx0042s0038, Sphfalx0004s0233,
Sphfalx0078s0091, Sphfalx0009s0069, Sphfalx0138s0027, Sphfalx0003s0373, Sphfalx0065s0029, Sphfalx0083s0002, Sphfalx0019s0009, Sphfalx0015s0140, Sphfalx0156s0010, Sphfalx0066s0033, Sphfalx0328s0001, Sphfalx0025s0113, Sphfalx0377s0002, Sphfalx0068s0012, Sphfalx0163s0017, Sphfalx0028s0131, Sphfalx0008s0061, Sphfalx0020s0142, Sphfalx0047s0047, Sphfalx0060s0038, Sphfalx0180s0018, Sphfalx0014s0118, Sphfalx0083s0006, Sphfalx0062s0092, Sphfalx0085s0044,
Sphfalx0001s0302, Sphfalx0060s0108, Sphfalx0126s0036, Sphfalx0034s0039, Sphfalx0004s0341, Sphfalx0052s0024, Sphfalx0321s0015, Sphfalx0000s0361, Sphfalx0000s0362, Sphfalx0108s0009, Sphfalx0061s0066, Sphfalx0006s0167, Sphfalx0006s0233, Sphfalx0037s0075, Sphfalx0119s0075, Sphfalx0037s0008, Sphfalx0074s0100, Sphfalx0045s0075, Sphfalx0008s0244, Sphfalx0146s0033, Sphfalx0251s0018, Sphfalx0008s0011, Sphfalx0189s0018, Sphfalx0289s0016, Sphfalx0006s0116,
Sphfalx0216s0016, Sphfalx0143s0045, Sphfalx0000s0664, Sphfalx0027s0184, Sphfalx0041s0072, Sphfalx0017s0168, Sphfalx0012s0204, Sphfalx0103s0078, Sphfalx0013s0139, Sphfalx0131s0050, Sphfalx0051s0037, Sphfalx0326s0014, Sphfalx0031s0068, Sphfalx0009s0056, Sphfalx0125s0064, Sphfalx0120s0022, Sphfalx0169s0039, Sphfalx0070s0024, Sphfalx0102s0019, Sphfalx0069s0060, Sphfalx0648s0002, Sphfalx0002s0058, Sphfalx0208s0009, Sphfalx0013s0242, Sphfalx0024s0048,
Sphfalx0052s0052, Sphfalx0006s0085, Sphfalx0045s0112, Sphfalx0003s0293, Sphfalx0188s0005, Sphfalx0004s0140, Sphfalx0311s0017, Sphfalx0178s0025, Sphfalx0000s0230, Sphfalx0039s0125, Sphfalx0231s0020, Sphfalx0074s0046, Sphfalx0070s0010, Sphfalx0082s0056, Sphfalx0043s0029, Sphfalx0096s0071, Sphfalx0002s0442, Sphfalx0006s0045, Sphfalx0115s0032, Sphfalx0044s0079, Sphfalx0020s0135, Sphfalx0234s0026, Sphfalx0079s0076, Sphfalx0326s0016, Sphfalx0020s0232,
Sphfalx0152s0002, Sphfalx0196s0007, Sphfalx0002s0015, Sphfalx0260s0008, Sphfalx0075s0063, Sphfalx0006s0379, Sphfalx0095s0059, Sphfalx0064s0091, Sphfalx0208s0035, Sphfalx0153s0032, Sphfalx0166s0025, Sphfalx0083s0084, Sphfalx0014s0041, Sphfalx0033s0029, Sphfalx0016s0171, Sphfalx0001s0284, Sphfalx0178s0015, Sphfalx0130s0037, Sphfalx0001s0091, Sphfalx0051s0122, Sphfalx0018s0223, Sphfalx0007s0132, Sphfalx0032s0077, Sphfalx0003s0120, Sphfalx0256s0004,
Sphfalx0106s0080, Sphfalx0244s0007, Sphfalx0005s0188, Sphfalx0055s0023, Sphfalx0007s0025, Sphfalx0001s0217, Sphfalx0099s0070, Sphfalx0224s0024, Sphfalx0038s0042, Sphfalx0156s0053, Sphfalx0023s0074, Sphfalx0355s0004, Sphfalx0047s0136, Sphfalx0068s0006, Sphfalx0099s0025, Sphfalx0269s0003, Sphfalx0090s0064, Sphfalx0322s0014, Sphfalx0113s0076, Sphfalx0014s0048, Sphfalx0073s0030, Sphfalx0052s0116, Sphfalx0027s0148, Sphfalx0011s0233, Sphfalx0046s0075,
Sphfalx0082s0090, Sphfalx0053s0123, Sphfalx0275s0007, Sphfalx0328s0009, Sphfalx0024s0181, Sphfalx0004s0196, Sphfalx0001s0123, Sphfalx0037s0135, Sphfalx0379s0001, Sphfalx0001s0230, Sphfalx0084s0024, Sphfalx0158s0042, Sphfalx0014s0089, Sphfalx0044s0137, Sphfalx0016s0175, Sphfalx0672s0001, Sphfalx0196s0006, Sphfalx0132s0042, Sphfalx0040s0140, Sphfalx0015s0191, Sphfalx0146s0034, Sphfalx0056s0059, Sphfalx0013s0024, Sphfalx0175s0034, Sphfalx0079s0098,
Sphfalx0058s0075, Sphfalx0038s0148, Sphfalx0087s0109, Sphfalx0037s0126, Sphfalx0000s0126, Sphfalx0000s0748, Sphfalx0024s0182, Sphfalx0090s0078, Sphfalx0089s0035, Sphfalx0313s0008, Sphfalx0019s0161, Sphfalx0331s0001, Sphfalx0220s0025, Sphfalx0211s0010, Sphfalx0053s0097, Sphfalx0001s0311, Sphfalx0249s0019, Sphfalx0012s0086, Sphfalx0230s0003, Sphfalx0007s0172, Sphfalx0004s0361, Sphfalx0057s0058, Sphfalx0098s0048, Sphfalx0037s0052, Sphfalx0081s0011,
Sphfalx0107s0032, Sphfalx0003s0235, Sphfalx0045s0066, Sphfalx0004s0273, Sphfalx0112s0039, Sphfalx0048s0043, Sphfalx0204s0021, Sphfalx0009s0258, Sphfalx0095s0069, Sphfalx0155s0021, Sphfalx0004s0086, Sphfalx0059s0055, Sphfalx0026s0190, Sphfalx0044s0132, Sphfalx0115s0066, Sphfalx0089s0071, Sphfalx0004s0211, Sphfalx0019s0024, Sphfalx0172s0014, Sphfalx0090s0104, Sphfalx0033s0074, Sphfalx0239s0015, Sphfalx0143s0006, Sphfalx0042s0012, Sphfalx0032s0050,
Sphfalx0114s0021, Sphfalx0125s0036, Sphfalx0136s0001, Sphfalx0059s0106, Sphfalx0076s0071, Sphfalx0000s0140, Sphfalx0101s0066, Sphfalx0100s0043, Sphfalx0013s0227, Sphfalx0009s0172, Sphfalx0073s0078, Sphfalx0006s0008, Sphfalx0018s0027, Sphfalx0013s0009, Sphfalx0034s0106, Sphfalx0045s0026, Sphfalx0351s0011, Sphfalx0199s0022, Sphfalx0146s0054, Sphfalx0172s0015, Sphfalx0035s0021, Sphfalx0224s0025, Sphfalx0012s0109, Sphfalx0006s0318, Sphfalx0025s0220,
Sphfalx0051s0029, Sphfalx0027s0177, Sphfalx0273s0018, Sphfalx0139s0041, Sphfalx0012s0200, Sphfalx0054s0106, Sphfalx0197s0040, Sphfalx0086s0007, Sphfalx0043s0127, Sphfalx0087s0010, Sphfalx0062s0090, Sphfalx0019s0065, Sphfalx0025s0083, Sphfalx0036s0144, Sphfalx0139s0059, Sphfalx0002s0117, Sphfalx0024s0001, Sphfalx0171s0026, Sphfalx0060s0096, Sphfalx0054s0075, Sphfalx0218s0018, Sphfalx0298s0002, Sphfalx0231s0038, Sphfalx0449s0002, Sphfalx0003s0349,
Sphfalx0148s0004, Sphfalx0035s0038, Sphfalx0264s0025, Sphfalx0001s0208, Sphfalx0039s0018, Sphfalx0036s0134, Sphfalx0061s0110, Sphfalx0015s0202, Sphfalx0025s0210, Sphfalx0027s0155, Sphfalx0076s0074, Sphfalx0200s0010, Sphfalx0007s0224, Sphfalx0005s0196, Sphfalx0009s0308, Sphfalx0312s0011, Sphfalx0054s0022, Sphfalx0370s0003, Sphfalx0367s0001, Sphfalx0042s0043, Sphfalx0047s0138, Sphfalx0007s0128, Sphfalx0006s0319, Sphfalx0008s0165, Sphfalx0090s0048,
Sphfalx0008s0032, Sphfalx0180s0016, Sphfalx0062s0031, Sphfalx0083s0064, Sphfalx0110s0028, Sphfalx0002s0235, Sphfalx0006s0064, Sphfalx0138s0047, Sphfalx0014s0268, Sphfalx0058s0059, Sphfalx0007s0249, Sphfalx0215s0014, Sphfalx0144s0010, Sphfalx0026s0052, Sphfalx0007s0032, Sphfalx0007s0310, Sphfalx0156s0028, Sphfalx0190s0015, Sphfalx0121s0004, Sphfalx0150s0002, Sphfalx0040s0159, Sphfalx0038s0009, Sphfalx0029s0033, Sphfalx0338s0006, Sphfalx0181s0030,
Sphfalx0040s0058, Sphfalx0020s0248, Sphfalx0045s0013, Sphfalx0034s0081, Sphfalx0177s0022, Sphfalx0096s0068, Sphfalx0172s0034, Sphfalx0100s0048, Sphfalx0184s0017, Sphfalx0014s0084, Sphfalx0110s0038, Sphfalx0007s0041, Sphfalx0169s0003, Sphfalx0109s0048, Sphfalx0031s0162, Sphfalx0022s0086, Sphfalx0031s0094, Sphfalx0005s0335, Sphfalx0071s0067, Sphfalx0033s0181, Sphfalx0187s0025, Sphfalx0014s0086, Sphfalx0018s0060, Sphfalx0015s0252, Sphfalx0253s0018,
Sphfalx0103s0033, Sphfalx0114s0060, Sphfalx0017s0027, Sphfalx0031s0038, Sphfalx0039s0093, Sphfalx0079s0057, Sphfalx0090s0023, Sphfalx0029s0047, Sphfalx0027s0025, Sphfalx0042s0154, Sphfalx0009s0287, Sphfalx0034s0058, Sphfalx0689s0001, Sphfalx0136s0044, Sphfalx0091s0049, Sphfalx0181s0027, Sphfalx0034s0122, Sphfalx0030s0034, Sphfalx0262s0008, Sphfalx0026s0169, Sphfalx0102s0043, Sphfalx0381s0004, Sphfalx0137s0021, Sphfalx0049s0034, Sphfalx0271s0019,
Sphfalx0006s0020, Sphfalx0000s0323, Sphfalx0284s0002, Sphfalx0217s0006, Sphfalx0123s0057, Sphfalx0257s0020, Sphfalx0047s0075, Sphfalx0017s0188, Sphfalx0013s0146, Sphfalx0039s0128, Sphfalx0108s0073, Sphfalx0050s0086, Sphfalx0002s0195, Sphfalx0065s0026, Sphfalx0039s0087, Sphfalx0240s0005, Sphfalx0358s0005, Sphfalx0006s0028, Sphfalx0070s0035, Sphfalx0106s0018, Sphfalx0085s0009, Sphfalx0081s0015, Sphfalx0001s0128, Sphfalx0061s0054, Sphfalx0006s0393,
Sphfalx0060s0020, Sphfalx0129s0035, Sphfalx0027s0027, Sphfalx0018s0033, Sphfalx0010s0087, Sphfalx0050s0057, Sphfalx0070s0006, Sphfalx0025s0167, Sphfalx0056s0122, Sphfalx0057s0027, Sphfalx0030s0101, Sphfalx0027s0203, Sphfalx0296s0007, Sphfalx0146s0059, Sphfalx0204s0025, Sphfalx0044s0121, Sphfalx0026s0128, Sphfalx0006s0018, Sphfalx0009s0162, Sphfalx0138s0011, Sphfalx0016s0251, Sphfalx0065s0087, Sphfalx0015s0092, Sphfalx0064s0065, Sphfalx0154s0028,
Sphfalx0012s0126, Sphfalx0019s0120, Sphfalx0356s0005, Sphfalx0030s0052, Sphfalx0138s0018, Sphfalx0102s0076, Sphfalx0050s0070, Sphfalx0061s0072, Sphfalx0288s0006, Sphfalx0149s0002, Sphfalx0067s0056, Sphfalx0051s0076, Sphfalx0046s0042, Sphfalx0020s0250, Sphfalx0249s0002, Sphfalx0304s0006, Sphfalx0017s0124, Sphfalx0210s0007, Sphfalx0044s0113, Sphfalx0015s0249, Sphfalx0008s0162, Sphfalx0013s0036, Sphfalx0040s0044, Sphfalx0097s0080, Sphfalx0062s0024,
Sphfalx0002s0111, Sphfalx0097s0027, Sphfalx0032s0009, Sphfalx0086s0046, Sphfalx0026s0070, Sphfalx0005s0345, Sphfalx0288s0009, Sphfalx0038s0097, Sphfalx0203s0005, Sphfalx0043s0068, Sphfalx0055s0017, Sphfalx0023s0031, Sphfalx0001s0204, Sphfalx0295s0010, Sphfalx0194s0005, Sphfalx0010s0190, Sphfalx0082s0109, Sphfalx0125s0052, Sphfalx0054s0080, Sphfalx0032s0167, Sphfalx0208s0005, Sphfalx0085s0004, Sphfalx0061s0052, Sphfalx0025s0081, Sphfalx0026s0047,
Sphfalx0215s0021, Sphfalx0070s0014, Sphfalx0046s0036, Sphfalx0050s0003, Sphfalx0065s0119, Sphfalx0000s0617, Sphfalx0032s0039, Sphfalx0132s0038, Sphfalx0004s0389, Sphfalx0152s0025, Sphfalx0306s0002, Sphfalx0020s0195, Sphfalx0018s0199, Sphfalx0040s0204, Sphfalx0292s0016, Sphfalx0030s0043, Sphfalx0085s0071, Sphfalx0003s0007, Sphfalx0061s0073, Sphfalx0018s0177, Sphfalx0004s0208, Sphfalx0130s0047, Sphfalx0003s0150, Sphfalx0085s0078, Sphfalx0245s0010,
Sphfalx0082s0098, Sphfalx0016s0114, Sphfalx0029s0055, Sphfalx0148s0029, Sphfalx0006s0310, Sphfalx0036s0015, Sphfalx0011s0011, Sphfalx0037s0005, Sphfalx0074s0041, Sphfalx0001s0127, Sphfalx0021s0186, Sphfalx0062s0038, Sphfalx0017s0167, Sphfalx0080s0063, Sphfalx0013s0240, Sphfalx0154s0029, Sphfalx0006s0143, Sphfalx0031s0156, Sphfalx0006s0317, Sphfalx0032s0175, Sphfalx0091s0064, Sphfalx0108s0020, Sphfalx0257s0016, Sphfalx0104s0006, Sphfalx0043s0084,
Sphfalx0260s0007, Sphfalx0026s0060, Sphfalx0006s0260, Sphfalx0178s0005, Sphfalx0051s0048, Sphfalx0088s0047, Sphfalx0083s0022, Sphfalx0055s0046, Sphfalx0007s0059, Sphfalx0040s0093, Sphfalx0357s0002, Sphfalx0117s0047, Sphfalx0006s0316, Sphfalx0000s0217, Sphfalx0170s0035, Sphfalx0422s0011, Sphfalx0208s0027, Sphfalx0109s0047, Sphfalx0006s0329, Sphfalx0043s0064, Sphfalx0124s0011, Sphfalx0003s0302, Sphfalx0025s0169, Sphfalx0162s0046, Sphfalx0044s0150,
Sphfalx0104s0050, Sphfalx0028s0164, Sphfalx0146s0006, Sphfalx0104s0012, Sphfalx0172s0018, Sphfalx0228s0011, Sphfalx0120s0008, Sphfalx0031s0054, Sphfalx0257s0010, Sphfalx0020s0164, Sphfalx0016s0160, Sphfalx0018s0155, Sphfalx0014s0239, Sphfalx0005s0382, Sphfalx0205s0010, Sphfalx0211s0001, Sphfalx0092s0048, Sphfalx0066s0040, Sphfalx0071s0066, Sphfalx0051s0004, Sphfalx0157s0017, Sphfalx0045s0126, Sphfalx0028s0106, Sphfalx0205s0006, Sphfalx0182s0009,
Sphfalx0004s0025, Sphfalx0162s0010, Sphfalx0008s0248, Sphfalx0015s0100, Sphfalx0006s0251, Sphfalx0003s0376, Sphfalx0241s0004, Sphfalx0029s0091, Sphfalx0001s0369, Sphfalx0381s0001, Sphfalx0001s0013, Sphfalx0080s0061, Sphfalx0054s0025, Sphfalx0066s0103, Sphfalx0133s0047, Sphfalx0078s0030, Sphfalx0222s0025, Sphfalx0002s0373, Sphfalx0053s0028, Sphfalx0018s0143, Sphfalx0034s0120, Sphfalx0021s0118, Sphfalx0016s0255, Sphfalx0004s0360, Sphfalx0002s0048,
Sphfalx0003s0083, Sphfalx0005s0168, Sphfalx0000s0488, Sphfalx0511s0001, Sphfalx0003s0155, Sphfalx0001s0420, Sphfalx0059s0076, Sphfalx0113s0014, Sphfalx0141s0023, Sphfalx0015s0204, Sphfalx0167s0043, Sphfalx0012s0156, Sphfalx0014s0117, Sphfalx0043s0015, Sphfalx0060s0107, Sphfalx0079s0026, Sphfalx0034s0079, Sphfalx0015s0270, Sphfalx0085s0055, Sphfalx0259s0010, Sphfalx0000s0074, Sphfalx0006s0384, Sphfalx0094s0011, Sphfalx0033s0094, Sphfalx0249s0010,
Sphfalx0221s0020, Sphfalx0158s0050, Sphfalx0002s0025, Sphfalx0029s0042, Sphfalx0116s0082, Sphfalx0075s0058, Sphfalx0042s0057, Sphfalx0085s0036, Sphfalx0071s0050, Sphfalx0159s0024, Sphfalx0020s0241, Sphfalx0010s0220, Sphfalx0031s0069, Sphfalx0044s0101, Sphfalx0013s0026, Sphfalx0143s0002, Sphfalx0021s0033, Sphfalx0092s0049, Sphfalx0002s0403, Sphfalx0232s0029, Sphfalx0250s0012, Sphfalx0121s0043, Sphfalx0013s0256, Sphfalx0024s0003, Sphfalx0002s0061,
Sphfalx0075s0072, Sphfalx0060s0098, Sphfalx0079s0048, Sphfalx0169s0027, Sphfalx0004s0327, Sphfalx0004s0015, Sphfalx0128s0008, Sphfalx0238s0015, Sphfalx0171s0034, Sphfalx0049s0019, Sphfalx0027s0084, Sphfalx0004s0242, Sphfalx0016s0246, Sphfalx0032s0165, Sphfalx0028s0076, Sphfalx0238s0033, Sphfalx0008s0214, Sphfalx0043s0079, Sphfalx0000s0637, Sphfalx0105s0059, Sphfalx0145s0052, Sphfalx0141s0043, Sphfalx0025s0154, Sphfalx0288s0003, Sphfalx0194s0018,
Sphfalx0112s0051, Sphfalx0037s0107, Sphfalx0100s0004, Sphfalx0144s0043, Sphfalx0030s0055, Sphfalx0117s0026, Sphfalx0096s0047, Sphfalx0089s0033, Sphfalx0011s0132, Sphfalx0031s0104, Sphfalx0244s0014, Sphfalx0212s0013, Sphfalx0007s0185, Sphfalx0053s0006, Sphfalx0009s0060, Sphfalx0007s0133, Sphfalx0052s0127, Sphfalx0252s0011, Sphfalx0095s0068, Sphfalx0069s0009, Sphfalx0218s0017, Sphfalx0001s0337, Sphfalx0164s0038, Sphfalx0042s0044, Sphfalx0014s0174,
Sphfalx0065s0004, Sphfalx0094s0048, Sphfalx0292s0006, Sphfalx0016s0203, Sphfalx0286s0006, Sphfalx0124s0037, Sphfalx0001s0256, Sphfalx0243s0001, Sphfalx0006s0048, Sphfalx0217s0013, Sphfalx0015s0197, Sphfalx0087s0066, Sphfalx0002s0410, Sphfalx0013s0124, Sphfalx0016s0108, Sphfalx0118s0042, Sphfalx0134s0060, Sphfalx0326s0011, Sphfalx0044s0117, Sphfalx0040s0161, Sphfalx0040s0096, Sphfalx0053s0029, Sphfalx0061s0039, Sphfalx0109s0050, Sphfalx0016s0115,
Sphfalx0005s0182, Sphfalx0095s0036, Sphfalx0006s0165, Sphfalx0010s0081, Sphfalx0013s0064, Sphfalx0115s0053, Sphfalx0362s0003, Sphfalx0200s0001, Sphfalx0065s0014, Sphfalx0115s0030, Sphfalx0059s0098, Sphfalx0043s0032, Sphfalx0421s0002, Sphfalx0153s0027, Sphfalx0129s0030, Sphfalx0042s0032, Sphfalx0000s0448, Sphfalx0091s0031, Sphfalx0152s0018, Sphfalx0059s0025, Sphfalx0066s0104, Sphfalx0038s0084, Sphfalx0115s0035, Sphfalx0016s0196, Sphfalx0006s0228,
Sphfalx0104s0018, Sphfalx0067s0082, Sphfalx0021s0173, Sphfalx0003s0162, Sphfalx0018s0142, Sphfalx0010s0105, Sphfalx0294s0014, Sphfalx0025s0139, Sphfalx0082s0002, Sphfalx0019s0071, Sphfalx0254s0013, Sphfalx0157s0027, Sphfalx0009s0067, Sphfalx0138s0040, Sphfalx0060s0074, Sphfalx0044s0052, Sphfalx0096s0084, Sphfalx0022s0027, Sphfalx0001s0182, Sphfalx0006s0345, Sphfalx0221s0010, Sphfalx0014s0028, Sphfalx0004s0151, Sphfalx0016s0045, Sphfalx0018s0207,
Sphfalx0120s0044, Sphfalx0000s0691, Sphfalx0221s0007, Sphfalx0001s0039, Sphfalx0010s0068, Sphfalx0106s0067, Sphfalx0051s0039, Sphfalx0227s0015, Sphfalx0060s0005, Sphfalx0144s0001, Sphfalx0035s0063, Sphfalx0139s0057, Sphfalx0001s0280, Sphfalx0080s0067, Sphfalx0043s0026, Sphfalx0064s0074, Sphfalx0227s0022, Sphfalx0112s0010, Sphfalx0257s0015, Sphfalx0283s0011, Sphfalx0201s0005, Sphfalx0170s0006, Sphfalx0010s0028, Sphfalx0011s0102, Sphfalx0000s0169,
Sphfalx0024s0154, Sphfalx0025s0001, Sphfalx0175s0038, Sphfalx0080s0088, Sphfalx0010s0163, Sphfalx0070s0036, Sphfalx0059s0079, Sphfalx0007s0275, Sphfalx0093s0016, Sphfalx0208s0021, Sphfalx0191s0024, Sphfalx0198s0027, Sphfalx0021s0009, Sphfalx0014s0083, Sphfalx0008s0067, Sphfalx0002s0376, Sphfalx0089s0022, Sphfalx0048s0106, Sphfalx0106s0014, Sphfalx0055s0015, Sphfalx0100s0039, Sphfalx0238s0010, Sphfalx0001s0152, Sphfalx0635s0002, Sphfalx0031s0049
